A KEGG organism pathway
Organism: Anaeromyxobacter paludicola (Prokaryotes > Bacteria > Myxococcota > Anaeromyxobacter)
Genes are placed on KEGG's reference pathway by orthology. The organism may not use every step.

## Genes
- ku (AMPC_15170): non-homologous end joining protein Ku [K10979]
- AMPC_15180: hypothetical protein [K01971; EC 6.5.1.1]
- AMPC_15210: hypothetical protein [K01971; EC 6.5.1.1]

This pathway is Non-homologous end-joining - Anaeromyxobacter paludicola.
KEGG pathway apau03450
Class: Genetic Information Processing > Replication and repair

Nonhomologous end joining (NHEJ) eliminates DNA double-strand breaks (DSBs) by direct ligation. NHEJ involves binding of the KU heterodimer to double-stranded DNA ends, recruitment of DNA-PKcs (MRX complex in yeast), processing of ends, and recruitment of the DNA ligase IV (LIG4)-XRCC4 complex, which brings about ligation. A recent study shows that bacteria accomplish NHEJ using just two proteins (Ku and DNA ligase), whereas eukaryotes require many factors. NHEJ repairs DSBs at all stages of the cell cycle, bringing about the ligation of two DNA DSBs without the need for sequence homology, and so is error-prone.
